Histidine metabolism in Synechococcus sp. PCC 6312
Subsystem of KBase model GCF_000316685.1, a genome-scale metabolic model of Synechococcus sp. PCC 6312. It holds 11 reactions and 10 genes.
The model file names no subsystems; reactions are grouped by the subsystem or pathway that their identifiers have in BiGG, VMH, KEGG or MetaCyc, so a group may be only a fragment of its pathway.

reaction | equation | compartment | EC | gene rule | PMID
5-Amino-2-oxopentanoate:2-oxoglutarate aminotransferase | 2-Oxoglutarate + L-histidinol-phosphate <-> L-Glutamate + imidazole acetol-phosphate | cytosol | 2.6.1.9 | SYN6312_RS07770 | -
1-(5-phospho-D-ribosyl)-ATP:diphosphate phospho-alpha-D-ribosyl-transferase | ATP + PRPP -> PPi + H+ + Phosphoribosyl-ATP | cytosol | 2.4.2.17 | SYN6312_RS12080 or SYN6312_RS12075 | -
Phosphoribosyl-ATP pyrophosphohydrolase | H2O + Phosphoribosyl-ATP -> PPi + 2 H+ + Phosphoribosyl-AMP | cytosol | 3.6.1.31 | SYN6312_RS16830 | -
1-(5-phospho-D-ribosyl)-AMP 1,6-hydrolase | H2O + Phosphoribosyl-AMP <-> phosphoribosylformiminoaicar-phosphate | cytosol | 3.5.4.19 | SYN6312_RS16830 | -
N-(5'-Phospho-D-ribosylformimino)-5-amino-1- (5''-phospho-D-ribosyl)-4-imidazolecarboxamide ketol-isomerase | H+ + phosphoribosylformiminoaicar-phosphate <-> phosphoribulosylformimino-AICAR-phosphate | cytosol | 5.3.1.16 | SYN6312_RS09130 | -
Imidazole-glycerol-3-phosphate synthase | L-Glutamine + phosphoribulosylformimino-AICAR-phosphate -> L-Glutamate + 2 H+ + D-erythro-imidazol-glycerol-phosphate + AICAR | cytosol | 2.4.2.-, 4.1.3.-, 4.3.2.10 | SYN6312_RS11165 and SYN6312_RS07325 | -
D-erythro-1-(Imidazol-4-yl)glycerol 3-phosphate hydro-lyase | D-erythro-imidazol-glycerol-phosphate -> H2O + imidazole acetol-phosphate | cytosol | 4.2.1.19 | SYN6312_RS11645 | -
Imidazole acetaldehyde:NAD+ oxidoreductase | H2O + NAD + Imidazole acetaldehyde -> NADH + 2 H+ + 4-Imidazoleacetate | cytosol | 1.2.1.3 | SYN6312_RS01095 | -
L-Histidinol-phosphate phosphohydrolase | H2O + L-histidinol-phosphate -> Phosphate + L-Histidinol | cytosol | 3.1.3.15 | - | -
L-Histidinol:NAD+ oxidoreductase | NAD + L-Histidinol <-> NADH + H+ + L-Histidinal | cytosol | 1.1.1.23 | SYN6312_RS06955 | -
L-Histidinal:NAD+ oxidoreductase | H2O + NAD + L-Histidinal -> NADH + 2 H+ + L-Histidine | cytosol | 1.1.1.23 | SYN6312_RS06955 | -